Organism: Spirodela polyrhiza
Source: MapMan bin assignment (PLAZA 5.0)

Subgroup 1 (4):
Spipo5G0063300, Spipo9G0060900, Spipo3G0061500, Spipo23G0002400

MapMan bin: Lipid metabolism > lipid degradation > phospholipase activities > phospholipase C activities
Identifier: 5.7.2.3
Parent bin: Lipid metabolism > lipid degradation > phospholipase activities
Child terms with annotated genes: Lipid metabolism > lipid degradation > phospholipase activities > phospholipase C activities > phospholipase C (nPLC) (4)
